Pathway: Biotin metabolism - Francisella noatunensis subsp. noatunensis
KEGG pathway fnn00780
Organism: Francisella noatunensis subsp. noatunensis (Prokaryotes > Bacteria > other Gammaproteobacteria > Francisella)
Genes are placed on KEGG's reference pathway by orthology. The organism may not use every step.
Class: Metabolism > Metabolism of cofactors and vitamins

Biotin (vitamin H or vitamin B7) is the essential cofactor of biotin-dependent carboxylases, such as pyruvate carboxylase and acetyl-CoA carboxylase. Mammals cannot synthesize biotin, while in bacteria, fungi, and plants it is synthesized from pimelate thioester through different pathways. In E. coli and many organisms, pimelate thioester is derived from malonyl-ACP. The pathway starts with the methylation to malonyl-ACP methyl ester, followed by the fatty acid chain elongation cycle to form pimeloyl-ACP methyl ester, which is then demethylated to form pimeloyl-ACP. Pimeloyl-ACP is converted to biotin through the final four steps in the biotin bicyclic ring assembly, which are conserved among biotin-producing organisms. In B. subtilis, biotin is derived from pimeloyl-ACP formed by oxidative cleavage of long-chain acyl-ACPs. Some bacteria synthesize biotin from pimeloyl-CoA derived from pimelate. Biotin is covalently attached to biotin-dependent carboxylase by biotin protein ligase, also known as holocarboxylase synthase in mammals, to form an active holocarboxylase. After degradation of the biotinylated carboxylase into biocytin, it is further degraded by biotinidase to release free biotin, which is recycled in holocarboxylase synthesis. Biotin is catabolized by beta-oxidation of the valeric acid side chain or oxidation of sulfur in the heterocyclic ring.

[Pimeloyl-ACP biosynthesis, BioC-BioH pathway, malonyl-ACP => pimeloyl-ACP (module M00572, complete in this genome)]
1. Malonyl-[acyl-carrier protein] => Malonyl-[acp] methyl ester. S-Adenosyl-L-methionine + Malonyl-[acyl-carrier protein] <=> S-Adenosyl-L-homocysteine + Malonyl-[acp] methyl ester (R09543, EC 2.1.1.197). Catalysed by malonyl-CoA O-methyltransferase: FSC774_02590, FSC774_06920.
2. Malonyl-[acp] methyl ester => 3-Ketoglutaryl-[acp] methyl ester. Malonyl-[acp] methyl ester + Malonyl-[acyl-carrier protein] <=> 3-Ketoglutaryl-[acp] methyl ester + CO2 + Acyl-carrier protein (R10115, EC 2.3.1.179). Catalysed by 3-oxoacyl-[acyl-carrier-protein] synthase II: fabF (FSC774_07195).
3. 3-Ketoglutaryl-[acp] methyl ester => 3-Hydroxyglutaryl-[acp] methyl ester. 3-Ketoglutaryl-[acp] methyl ester + NADPH + H+ <=> 3-Hydroxyglutaryl-[acp] methyl ester + NADP+ (R10116, EC 1.1.1.100). Catalysed by 3-oxoacyl-[acyl-carrier protein] reductase: FSC774_04475, fabG (FSC774_07185).
4. 3-Hydroxyglutaryl-[acp] methyl ester => Enoylglutaryl-[acp] methyl ester. 3-Hydroxyglutaryl-[acp] methyl ester <=> Enoylglutaryl-[acp] methyl ester + H2O (R10117, EC 4.2.1.59). Catalysed by 3-hydroxyacyl-[acyl-carrier-protein] dehydratase: fabZ (FSC774_04930).
5. Enoylglutaryl-[acp] methyl ester => Glutaryl-[acp] methyl ester. Enoylglutaryl-[acp] methyl ester + NADPH + H+ <=> Glutaryl-[acp] methyl ester + NADP+ (R10118, EC 1.3.1.10). Catalysed by enoyl-[acyl-carrier protein] reductase I: FSC774_06370.
6. Glutaryl-[acp] methyl ester => 3-Ketopimeloyl-[acp] methyl ester. Glutaryl-[acp] methyl ester + Malonyl-[acyl-carrier protein] <=> 3-Ketopimeloyl-[acp] methyl ester + CO2 + Acyl-carrier protein (R10119, EC 2.3.1.179). Catalysed by 3-oxoacyl-[acyl-carrier-protein] synthase II: fabF.
7. 3-Ketopimeloyl-[acp] methyl ester => 3-Hydroxypimeloyl-[acp] methyl ester. 3-Ketopimeloyl-[acp] methyl ester + NADPH + H+ <=> 3-Hydroxypimeloyl-[acp] methyl ester + NADP+ (R10120, EC 1.1.1.100). Catalysed by 3-oxoacyl-[acyl-carrier protein] reductase: FSC774_04475, fabG.
8. 3-Hydroxypimeloyl-[acp] methyl ester => Enoylpimeloyl-[acp] methyl ester. 3-Hydroxypimeloyl-[acp] methyl ester <=> Enoylpimeloyl-[acp] methyl ester + H2O (R10121, EC 4.2.1.59). Catalysed by 3-hydroxyacyl-[acyl-carrier-protein] dehydratase: fabZ.
9. Enoylpimeloyl-[acp] methyl ester => Pimeloyl-[acyl-carrier protein] methyl ester. Enoylpimeloyl-[acp] methyl ester + NADPH + H+ <=> Pimeloyl-[acyl-carrier protein] methyl ester + NADP+ (R10122, EC 1.3.1.10). Catalysed by enoyl-[acyl-carrier protein] reductase I: FSC774_06370.
10. Pimeloyl-[acyl-carrier protein] methyl ester => Pimeloyl-[acyl-carrier protein]. Pimeloyl-[acyl-carrier protein] methyl ester + H2O <=> Pimeloyl-[acyl-carrier protein] + Methanol (R09725, EC 3.1.1.85). Catalysed by pimeloyl-[acyl-carrier protein] methyl ester esterase: bioJ (FSC774_02615).

[Biotin biosynthesis, pimeloyl-ACP/CoA => biotin (module M00123, complete in this genome)]
1. Pimeloyl-[acyl-carrier protein] => 8-Amino-7-oxononanoate. Pimeloyl-[acyl-carrier protein] + L-Alanine <=> 8-Amino-7-oxononanoate + Acyl-carrier protein + CO2 (R10124, EC 2.3.1.47). Catalysed by 8-amino-7-oxononanoate synthase: FSC774_02595.
2. New starting compound: Pimeloyl-CoA => 8-Amino-7-oxononanoate. Pimeloyl-CoA + L-Alanine <=> 8-Amino-7-oxononanoate + CoA + CO2 (R03210, EC 2.3.1.47). Catalysed by 8-amino-7-oxononanoate synthase: FSC774_02595.
3. 8-Amino-7-oxononanoate => 7,8-Diaminononanoate. S-Adenosyl-L-methionine + 8-Amino-7-oxononanoate <=> S-Adenosyl-4-methylthio-2-oxobutanoate + 7,8-Diaminononanoate (R03231, EC 2.6.1.62). Catalysed by adenosylmethionine---8-amino-7-oxononanoate aminotransferase: bioA (FSC774_02605).
4. 7,8-Diaminononanoate => Dethiobiotin. ATP + 7,8-Diaminononanoate + CO2 <=> ADP + Orthophosphate + Dethiobiotin (R03182, EC 6.3.3.3). Catalysed by dethiobiotin synthetase: bioD (FSC774_02585).
5. Dethiobiotin => Biotin. Dethiobiotin + Sulfur donor + 2 S-Adenosyl-L-methionine + 2 e- + 2 H+ <=> Biotin + 2 L-Methionine + 2 5'-Deoxyadenosine (R01078, EC 2.8.1.6). Catalysed by biotin synthase: bioB (FSC774_02600).

[Further reactions]
8-Amino-7-(carboxyamino)nonanoate => Dethiobiotin. 8-Amino-7-(carboxyamino)nonanoate + ATP <=> Dethiobiotin + ADP + Orthophosphate (R12934, EC 6.3.3.3). Catalysed by dethiobiotin synthetase: bioD.
Biotin => Biotinyl-5'-AMP. ATP + Biotin <=> Diphosphate + Biotinyl-5'-AMP (R01074, EC 6.3.4.15). Catalysed by BirA family transcriptional regulator, biotin operon repressor / biotin---[acetyl-CoA-carboxylase] ligase: FSC774_01615, FSC774_02580.
Biotinyl-5'-AMP => Holo-[carboxylase]. Biotinyl-5'-AMP + Apo-[carboxylase] <=> AMP + Holo-[carboxylase] (R05145, EC 6.3.4.15). Catalysed by BirA family transcriptional regulator, biotin operon repressor / biotin---[acetyl-CoA-carboxylase] ligase: FSC774_01615, FSC774_02580.

[Compounds on the reference map, across all species]
L-Lysine; Urea; Biotin; 7,8-Diaminononanoate; Pimeloyl-CoA; 8-Amino-7-oxononanoate; Malonyl-[acyl-carrier protein]; Biotinyl-CoA; Dethiobiotin; Pimelate; Biocytin; Biotinyl-5'-AMP; Holo-[carboxylase]; Malonyl-[acp] methyl ester; Pimeloyl-[acyl-carrier protein]; Pimeloyl-[acyl-carrier protein] methyl ester; 3-Ketoglutaryl-[acp] methyl ester; 3-Hydroxyglutaryl-[acp] methyl ester; Enoylglutaryl-[acp] methyl ester; Glutaryl-[acp] methyl ester; 3-Ketopimeloyl-[acp] methyl ester; 3-Hydroxypimeloyl-[acp] methyl ester; Enoylpimeloyl-[acp] methyl ester; Bisnorbiotin; Tetranorbiotin; Biotin sulfoxide; Biotin sulfone; Long-chain acyl-[acyl-carrier protein]; 8-Amino-7-(carboxyamino)nonanoate

[Modules complete in this genome]
Biotin biosynthesis, pimeloyl-ACP/CoA => biotin (M00123)
Pimeloyl-ACP biosynthesis, BioC-BioH pathway, malonyl-ACP => pimeloyl-ACP (M00572)

[Related pathways]
Fatty acid biosynthesis; Lysine degradation
